Pathway: Exopolysaccharide biosynthesis - Bacteroides salyersiae
KEGG pathway bsal00543
Organism: Bacteroides salyersiae (Prokaryotes > Bacteria > Bacteroidota > Bacteroides)
Derived from the reference map by orthology, which does not show that the pathway is active here.
Only part of this genome's gene assignments is listed here.
Class: Metabolism > Glycan biosynthesis and metabolism

Extracellular polysaccharides or exopolysaccharides (EPS) are diverse macromolecules synthesized by microorganisms and secreted into the surrounding environment. Major parts of biofilms for bacterial communities are formed by exopolysaccharides, such as colonic acid, alginate, Psl polysaccharide, poly-N-acetyl-glucosamine and vibrio polysaccharide. Other examples of EPSs include amylovoran and stewartan in plant-pathogenic bacteria, as well as industrially used xanthan.

Genes:
K6V25_04505: serine acetyltransferase [K00640; EC 2.3.1.30]
K6V25_17460: serine acetyltransferase [K00640; EC 2.3.1.30]
K6V25_17810: serine acetyltransferase [K00640; EC 2.3.1.30]
